Glycosphingolipid biosynthesis - ganglio series - Colletotrichum higginsianum
KEGG pathway chig00604
Organism: Colletotrichum higginsianum (Eukaryotes > Fungi > Ascomycetes > Sordariomycetes)
Derived from the reference map by orthology, which does not show that the pathway is active here.
Class: Metabolism > Glycan biosynthesis and metabolism

Reactions
- GM2 => GM3. GM2 + H2O <=> GM3 + N-Acetyl-D-galactosamine (R06004, EC 3.2.1.52). Catalysed by hexosaminidase: CH63R_00487, CH63R_10949, CH63R_13203.

Other genes on the map
- CH63R_07524: MFS transporter, PAT family, solute carrier family 33 (acetyl-CoA transportor), member 1 [K03372; EC 2.3.1.-]

Compounds on the reference map, across all species
Lactosylceramide; GM3; GM2; GM1; GD1a; GT1a; GD3; GD2; GD1b; GT1b; GQ1b; GT3; GT2; GT1c; GQ1c; GP1c; GA2; Asialo-GM1; GM1b; GD1c; GD1a; GT1aalpha; GQ1balpha; GM2alpha; GM1alpha; GD1beta; Fucosyl-GM1; N-Acetylgalactosaminyl GM1b; N-Acetylgalactosaminyl GD1a; 9-O-Acetylated GD3; 9-O-Acetylated GT3

Related pathways
- Sphingolipid metabolism
